Organism: Allium sativum
Source: MapMan bin assignment (PLAZA 5.0)

Genes assigned to this bin (3):
- Asa2G03516
- Asa0G00130
- Asa4G01231

MapMan bin: Amino acid metabolism > degradation > branched-chain amino acid > acyl-CoA dehydrogenase oxidation > ETF electron transfer flavoprotein heterodimer > subunit alpha
Identifier: 4.2.7.8.1.1
Parent bin: Amino acid metabolism > degradation > branched-chain amino acid > acyl-CoA dehydrogenase oxidation > ETF electron transfer flavoprotein heterodimer
